# Lysine biosynthesis - Neisseria chenwenguii
KEGG pathway nei00300
Organism: Neisseria chenwenguii (Prokaryotes > Bacteria > Betaproteobacteria > Neisseria)
Derived from the reference map by orthology, which does not show that the pathway is active here.
Class: Metabolism > Amino acid metabolism

[Lysine biosynthesis, succinyl-DAP pathway, aspartate => lysine (module M00016, complete in this genome)]
Step 1: L-Aspartate => 4-Phospho-L-aspartate. ATP + L-Aspartate <=> ADP + 4-Phospho-L-aspartate (R00480, EC 2.7.2.4). Catalysed by aspartate kinase: BG910_11400.
Step 2: 4-Phospho-L-aspartate => L-Aspartate 4-semialdehyde. L-Aspartate 4-semialdehyde + Orthophosphate + NADP+ <=> 4-Phospho-L-aspartate + NADPH + H+ (R02291, EC 1.2.1.11). Catalysed by aspartate-semialdehyde dehydrogenase: asd (BG910_05075).
Step 3: L-Aspartate 4-semialdehyde => (2S,4S)-4-Hydroxy-2,3,4,5-tetrahydrodipicolinate. L-Aspartate 4-semialdehyde + Pyruvate <=> (2S,4S)-4-Hydroxy-2,3,4,5-tetrahydrodipicolinate + H2O (R10147, EC 4.3.3.7). Catalysed by 4-hydroxy-tetrahydrodipicolinate synthase: BG910_10915.
Step 4: (2S,4S)-4-Hydroxy-2,3,4,5-tetrahydrodipicolinate => 2,3,4,5-Tetrahydrodipicolinate. 2,3,4,5-Tetrahydrodipicolinate + NAD+ + H2O <=> (2S,4S)-4-Hydroxy-2,3,4,5-tetrahydrodipicolinate + NADH + H+ (R04198, EC 1.17.1.8). Catalysed by 4-hydroxy-tetrahydrodipicolinate reductase: BG910_06745. Alternatively: 2,3,4,5-Tetrahydrodipicolinate + NADP+ + H2O <=> (2S,4S)-4-Hydroxy-2,3,4,5-tetrahydrodipicolinate + NADPH + H+ (R04199, EC 1.17.1.8). Catalysed by 4-hydroxy-tetrahydrodipicolinate reductase: BG910_06745.
Step 5: 2,3,4,5-Tetrahydrodipicolinate => N-Succinyl-2-L-amino-6-oxoheptanedioate. Succinyl-CoA + 2,3,4,5-Tetrahydrodipicolinate + H2O <=> CoA + N-Succinyl-2-L-amino-6-oxoheptanedioate (R04365, EC 2.3.1.117). Catalysed by 2,3,4,5-tetrahydropyridine-2,6-dicarboxylate N-succinyltransferase: dapD (BG910_06770).
Step 6: N-Succinyl-2-L-amino-6-oxoheptanedioate <=> N-Succinyl-LL-2,6-diaminoheptanedioate. N-Succinyl-LL-2,6-diaminoheptanedioate + 2-Oxoglutarate <=> N-Succinyl-2-L-amino-6-oxoheptanedioate + L-Glutamate (R04475, EC 2.6.1.17). Catalysed by acetylornithine/N-succinyldiaminopimelate aminotransferase: BG910_00130; N-succinyldiaminopimelate aminotransferase: BG910_01440.
Step 7: N-Succinyl-LL-2,6-diaminoheptanedioate => LL-2,6-Diaminoheptanedioate. N-Succinyl-LL-2,6-diaminoheptanedioate + H2O <=> Succinate + LL-2,6-Diaminoheptanedioate (R02734, EC 3.5.1.18). Catalysed by succinyl-diaminopimelate desuccinylase: dapE (BG910_01020).
Step 8: LL-2,6-Diaminoheptanedioate <=> meso-2,6-Diaminoheptanedioate (R02735, EC 5.1.1.7). Catalysed by diaminopimelate epimerase: BG910_01990.
Step 9: meso-2,6-Diaminoheptanedioate => L-Lysine. meso-2,6-Diaminoheptanedioate <=> L-Lysine + CO2 (R00451, EC 4.1.1.20). Catalysed by diaminopimelate decarboxylase: lysA (BG910_08065).

[Further reactions]
  meso-2,6-Diaminoheptanedioate => UDP-N-acetylmuramoyl-L-alanyl-gamma-D-glutamyl-meso-2,6-diaminopimelate. ATP + UDP-N-acetylmuramoyl-L-alanyl-D-glutamate + meso-2,6-Diaminoheptanedioate <=> ADP + Orthophosphate + UDP-N-acetylmuramoyl-L-alanyl-gamma-D-glutamyl-meso-2,6-diaminopimelate (R02788, EC 6.3.2.13). Catalysed by UDP-N-acetylmuramoyl-L-alanyl-D-glutamate--2,6-diaminopimelate ligase: BG910_07350.
  UDP-N-acetylmuramoyl-L-alanyl-gamma-D-glutamyl-meso-2,6-diaminopimelate => UDP-N-acetylmuramoyl-L-alanyl-D-glutamyl-6-carboxy-L-lysyl-D-alanyl-D-alanine. ATP + UDP-N-acetylmuramoyl-L-alanyl-gamma-D-glutamyl-meso-2,6-diaminopimelate + D-Alanyl-D-alanine <=> ADP + Orthophosphate + UDP-N-acetylmuramoyl-L-alanyl-D-glutamyl-6-carboxy-L-lysyl-D-alanyl-D-alanine (R04617, EC 6.3.2.10). Catalysed by UDP-N-acetylmuramoyl-tripeptide--D-alanyl-D-alanine ligase: BG910_07375.
  L-Homoserine <=> L-Aspartate 4-semialdehyde. L-Homoserine + NAD+ <=> L-Aspartate 4-semialdehyde + NADH + H+ (R01773, EC 1.1.1.3). Catalysed by homoserine dehydrogenase: BG910_00300.
  L-Homoserine <=> L-Aspartate 4-semialdehyde. L-Homoserine + NADP+ <=> L-Aspartate 4-semialdehyde + NADPH + H+ (R01775, EC 1.1.1.3). Catalysed by homoserine dehydrogenase: BG910_00300.

[Modules complete in this genome]
  Lysine biosynthesis, succinyl-DAP pathway, aspartate => lysine (M00016)
